EMBL GEMs Demequina aurantiaca NBRC 106265: Anaplerotic Reactions
Organism: Demequina aurantiaca NBRC 106265
3 reactions and 4 genes.
The model file names no subsystems; reactions are grouped by the subsystem or pathway that their identifiers have in BiGG, VMH, KEGG or MetaCyc, so a group may be only a fragment of its pathway.

1. Inorganic diphosphatase, EC 3.6.1.1
   H2O + Diphosphate → H+ + 2 Phosphate  (cytosol)
   Genes: WP_061962953.1 or WP_061963768.1 or WP_061963776.1

2. Inorganic triphosphatase, EC 3.6.1.25
   H2O + Inorganic triphosphate → H+ + Phosphate + Diphosphate  (cytosol)
   Genes: WP_061963776.1

3. Phosphoenolpyruvate carboxykinase, EC 4.1.1.49
   ATP + Oxaloacetate → ADP + CO2 + Phosphoenolpyruvate  (cytosol)
   Genes: WP_061963875.1